Ectopseudomonas oleovorans CECT 5344 CECT5344

Carbohydrate-active enzymes of this genome, by CAZy family (locus or protein name [GenBank protein]).
Taxonomy ID: 1182590
Lineage: cellular organisms; Bacteria; Pseudomonadati; Pseudomonadota; Gammaproteobacteria; Pseudomonadales; Pseudomonadaceae; Ectopseudomonas; Ectopseudomonas oleovorans
Glycoside Hydrolases (GH) in 16 proteins; GlycosylTransferases (GT) in 29 proteins; Polysaccharide Lyases (PL) in 3 proteins; Carbohydrate Esterases (CE) in 2 proteins; Carbohydrate-Binding Modules (CBM) in 5 proteins

GH3 (2): BN5_1219 (BglX) [CDM39821.1]; BN5_1389 (NagZ) [CDM39990.1]
GH19 (1): BN5_2590 [CDM41155.1]
GH23 (3): BN5_1059 [CDM39661.1]; BN5_1374 [CDM39975.1]; BN5_1822 [CDM40398.1]
GH23+CBM50+CBM50+CBM50 (1): BN5_2219 (MltD) [CDM40790.1]
GH33 (1): BN5_0072 [CDM38688.1]
GH39 (1): BN5_4128 (XynB) [CDM42667.1]
GH73 (1): BN5_2669 (FlgJ) [CDM41234.1]
GH103 (2): BN5_3523 [CDM42075.1]; BN5_3570 [CDM42122.1]
GH186 (1): BN5_1220 (MdoG) [CDM39822.1]
GHnc (3): BN5_1955 [CDM40529.1]; BN5_1460 [CDM40059.1]; BN5_3569 [CDM42121.1]
GT2 (4): BN5_4132 (RfbN) [CDM42671.1]; BN5_1221 (MdoH) [CDM39823.1]; BN5_0476 [CDM39090.1]; BN5_0478 (WapR) [CDM39092.1]
GT4 (11): BN5_0470 (WaaG) [CDM39084.1]; BN5_3407 [CDM41959.1]; BN5_1689 [CDM40275.1]; BN5_1699 [CDM40285.1]; BN5_1700 [CDM40286.1]; BN5_1702 [CDM40288.1]; BN5_2485 [CDM41054.1]; BN5_4126 (PslI) [CDM42665.1]; BN5_4127 (PslH) [CDM42666.1]; BN5_4129 (PslF) [CDM42668.1]; BN5_1703 (fragment) [CDM40289.1]
GT9 (2): BN5_0468 (WaaF) [CDM39082.1]; BN5_0469 (WaaC) [CDM39083.1]
GT19 (1): BN5_2821 (LpxB) [CDM41381.1]
GT20 (1): BN5_1304 (GgpS) [CDM39905.1]
GT28 (1): BN5_3462 (MurG) [CDM42014.1]
GT30 (1): BN5_0497 (KdtA) [CDM39111.1]
GT51 (4): BN5_0426 (MrcA) [CDM39040.1]; BN5_0966 (MrcB) [CDM39573.1]; BN5_3984 (MtgA) [CDM42526.1]; BN5_0618 [CDM39230.1]
GT104 (1): BN5_2010 [CDM40582.1]
GT119 (2): BN5_3463 [CDM42015.1]; BN5_3571 [CDM42123.1]
GT121 (1): BN5_0481 [CDM39095.1]
PL7 (3): BN5_0350 (Alya1) [CDM38964.1]; BN5_2118 (Alya3) (fragment) [CDM40689.1]; BN5_2117 (short fragment) [CDM40688.1]
CE4 (1): BN5_2574 [CDM41139.1]
CE11 (1): BN5_3456 (LpxC) [CDM42008.1]
CBM50 (4): BN5_0028 (LysM) [CDM38644.1]; BN5_0297 [CDM38911.1]; BN5_0518 (AmiC) [CDM39132.1]; BN5_2802 [CDM41362.1]